Oxidative phosphorylation in Nocardia mangyaensis

Class: Energy metabolism. Proteins placed by automatic annotation (unreviewed entries).

Member: cytochrome-c oxidase (EC 7.1.1.9). Genes: BOX37_23015 (A0A1J0VWD8), BOX37_27520 (A0A1J0W3D4)
  4 Fe(II)-[cytochrome c] + O2 + 8 H(+)(in) = 4 Fe(III)-[cytochrome c] + 2 H2O + 4 H(+)(out) [RHEA:11436]
